Oleispira_sp__MAG_01__testmultiplegenomes_RAST_fbamodel_SEED_model (TheMEMOLab/SalmonMicrobialGenomeAtlas_SMGA): genome-scale metabolic model of Oleispira sp.
File Oleispira_sp._MAG_01__testmultiplegenomes.RAST.fbamodel.sbml in the GitHub repository TheMEMOLab/SalmonMicrobialGenomeAtlas_SMGA.

The model has 1156 reactions, 1180 metabolites and 720 genes. Metabolites by compartment: cytosol_0 986, extracellular_0 194.
The model file names no subsystems; reactions are grouped by the subsystem or pathway that their identifiers have in BiGG, VMH, KEGG or MetaCyc, so a group may be only a fragment of its pathway.

Subsystems (reactions, genes):
- Reactions with no subsystem: 307, 208
- Transport: 112, 71
- Exchange and demand reactions: 99, 0
- Purine metabolism: 66, 64
- Pyrimidine metabolism: 38, 30
- Porphyrin and chlorophyll metabolism: 35, 31
- Fatty acid biosynthesis: 35, 15
- Glycine, serine and threonine metabolism: 21, 23
- Arginine and proline metabolism: 21, 22
- Phenylalanine, tyrosine and tryptophan biosynthesis: 20, 22
- Lipopolysaccharide biosynthesis: 18, 15
- Glycolysis / Gluconeogenesis: 15, 17
- Fatty acid elongation: 14, 12
- Folate biosynthesis: 14, 18
- Cysteine and methionine metabolism: 14, 11
- Ubiquinone and other terpenoid-quinone biosynthesis: 14, 10
- Pentose phosphate pathway: 13, 11
- Pantothenate and CoA biosynthesis: 13, 10
- Alanine, aspartate and glutamate metabolism: 13, 22
- Fatty Acid Degradation: 12, 19
- Lysine biosynthesis: 12, 7
- Valine, leucine and isoleucine degradation: 11, 16
- Nicotinate and nicotinamide metabolism: 11, 13
- Citrate cycle (TCA cycle): 10, 9
- Histidine metabolism: 10, 14
- Valine, leucine and isoleucine biosynthesis: 10, 10
- Terpenoid backbone biosynthesis: 10, 6
- Riboflavin metabolism: 9, 7
- Glyoxylate and dicarboxylate metabolism: 8, 12
- Vitamin B6 metabolism: 8, 7
- One carbon pool by folate: 8, 7
- Pyruvate metabolism: 7, 10
- Glycerophospholipid metabolism: 7, 7
- Glutathione metabolism: 7, 10
- Thiamine metabolism: 7, 5
- biotin biosynthesis I: 7, 7
- Biotin metabolism: 6, 5
- Amino sugar and nucleotide sugar metabolism: 6, 5
- Nitrogen metabolism: 5, 6
- Methane metabolism: 5, 4
- Streptomycin biosynthesis: 5, 7
- molybdenum cofactor biosynthesis: 5, 5
- Fructose and mannose metabolism: 4, 3
- superpathway of chorismate metabolism: 4, 4
- Peptidoglycan biosynthesis: 4, 2
- Carbon fixation in photosynthetic organisms: 3, 3
- Sulfur metabolism: 3, 6
- adenosylcobalamin biosynthesis II (aerobic): 3, 3
- beta-Alanine metabolism: 3, 5
- D-Glutamine and D-glutamate metabolism: 3, 1
- glycerol-3-phosphate to cytochrome bo oxidase electron transfer: 2, 1
- Carbon fixation pathways in prokaryotes: 2, 3
- aerobic respiration I (cytochrome c): 2, 6
- Glycerolipid metabolism: 2, 4
- Lipid A-core biosynthesis (E. coli K-12): 2, 1
- Inositol phosphate metabolism: 2, 1
- Lysine degradation: 2, 1
- Phenylalanine metabolism: 2, 6
- D-Alanine metabolism: 2, 2
- Propanoate metabolism: 2, 2
- long-chain fatty acid activation: 2, 3
- S-methyl-5'-thioadenosine degradation III: 2, 2
- (aminomethyl)phosphonate degradation: 1, 2
- superoxide radicals degradation: 1, 2
- TCA cycle VII (acetate-producers): 1, 2
- ATP biosynthesis: 1, 6
- pentose phosphate pathway (oxidative branch) I: 1, 1
- methanogenesis from H2 and CO2: 1, 1
- Biosynthesis of siderophore group nonribosomal peptides: 1, 1
- Caprolactam degradation: 1, 2
- superpathway of (Kdo)2-lipid A biosynthesis: 1, 1
- sporopollenin precursors biosynthesis: 1, 1
- Cyanoamino acid metabolism: 1, 1
- L-lysine biosynthesis I: 1, 1
- superpathway of phospholipid biosynthesis I (bacteria): 1, 1
- Pentose and glucuronate interconversions: 1, 1
- Galactose metabolism: 1, 2
- rubber biosynthesis: 1, 1
- glycerol degradation V: 1, 1
- formaldehyde oxidation II (glutathione-dependent): 1, 1
- Tyrosine metabolism: 1, 1
- Butanoate metabolism: 1, 3
- Biosynthesis of unsaturated fatty acids: 1, 1
- Tryptophan metabolism: 1, 0
- phenylmercury acetate degradation: 1, 1
- Carotenoid biosynthesis: 1, 1
- Selenocompound metabolism: 1, 2
- Aminobenzoate degradation: 1, 5
- superpathway of histidine, purine, and pyrimidine biosynthesis: 1, 1
- 9-decynoate biosynthesis: 1, 2
- superpathway of purine nucleotides de novo biosynthesis II: 1, 1
- thiazole biosynthesis II (aerobic bacteria): 1, 1
- L-lysine degradation VII: 1, 0
- prenylated FMNH2 biosynthesis: 1, 1
- biotin biosynthesis II: 1, 1
- pyruvate fermentation to acetate and lactate I: 1, 2
- methylerythritol phosphate pathway I: 1, 1
- lipoate biosynthesis and incorporation III (Bacillus): 1, 1
- iron reduction and absorption: 1, 0

Biomass reaction GramNegativeBiomass auto biomass: 0.246697 L-Arginine + 0.200831 L-Asparagine + 0.00280616 Mn2+ + 40.1102 ATP + 0.0250106 Peptidoglycan polymer (n subunits) + 0.00280616 2-Demethylmenaquinone 8 + 0.00280616 Zn2+ + 0.00280616 K+ + 0.0250106 Bactoprenyl diphosphate + 0.00280616 S-Adenosyl-L-methionine + 0.00280616 Heme + 0.200831 L-Aspartate + 0.0761465 L-Cysteine + 0.00280616 Spermidine + 0.00280616 Pyridoxal phosphate + 0.0311453 phosphatidylethanolamine dioctadecanoyl + 0.0908319 UTP + 0.00280616 Cl- + 0.0185214 dATP + 0.0841036 CTP + 0.211073 L-Threonine + 0.00280616 TPP + 0.0472019 L-Tryptophan + 0.0250106 core oligosaccharide lipid A + 0.00280616 CoA + 0.352233 L-Valine + 0.00280616 Ca2+ + 0.179456 L-Serine + 0.0792636 L-Histidine + 0.127801 L-Methionine + 0.0311453 Stearoylcardiolipin (B. subtilis) + 0.219088 L-Glutamine + 0.00280616 NADP + 0.00280616 fe3 + 0.00280616 Menaquinone 8 + 0.154519 L-Phenylalanine + 0.00280616 BIOT + RNA transcription + 0.00280616 5-Methyltetrahydrofolate + 0.00280616 Cu2+ + 0.00280616 FAD + 0.00280616 GSH + 0.241799 L-Isoleucine + 0.375389 L-Leucine + 0.00280616 Siroheme + 0.00280616 Fe2+ + 0.184355 L-Proline + 0.00280616 FMN + 0.135407 GTP + 0.00280616 UDP-N-acetylglucosamine + 0.00280616 10-Formyltetrahydrofolate + 0.0311453 Phosphatidylglycerol dioctadecanoyl + 0.00280616 Co2+ + 0.427934 L-Alanine + 0.00280616 Tetrahydrofolate + 0.285438 L-Lysine + 0.00280616 Ubiquinone-8 + 0.0135225 dCTP + Protein biosynthesis + 0.00280616 ACP + 35.5403 H2O + DNA replication + 0.120677 L-Tyrosine + 0.219088 L-Glutamate + 0.00280616 Riboflavin + 0.00280616 NAD + 0.50987 Glycine + 0.0135225 dGTP + 0.00280616 Putrescine + 0.0185214 TTP + 0.00280616 Calomide + 0.00280616 Mg + 0.00280616 Sulfate => 0.00280616 Dimethylbenzimidazole + 0.00280616 apo-ACP + 40 H+ + 0.00280616 Cobinamide + 0.484606 PPi + 40 ADP + 39.9972 Phosphate + 0.0250106 Peptidoglycan polymer (n-1 subunits) + Biomass